Protein modification > glycosylation > N-linked glycosylation > paucimannosidic N-glycan formation
Manihot esculenta, MapMan bin assignment (MapMan store resource 540)

Identifier: 18.1.1.7
Parent bin: Protein modification > glycosylation > N-linked glycosylation
Child terms with annotated genes: Protein modification > glycosylation > N-linked glycosylation > paucimannosidic N-glycan formation > beta-N-acetylhexosaminidase (HEXO) (4)

Protein modification > glycosylation > N-linked glycosylation > paucimannosidic N-glycan formation > beta-N-acetylhexosaminidase (HEXO) (4):
LOC110628351 LOC110623660 LOC110624535 LOC110624779
